# Protein translocation > chloroplast > inner envelope TIC translocation system > AAA-ATPase motor complex > malate dehydrogenase component

Organism: Chara braunii
Source: MapMan bin assignment (PLAZA 5.0)

Genes assigned to this bin (1):
- CBR_g11149

Identifier: 23.1.3.4.3
Parent bin: Protein translocation > chloroplast > inner envelope TIC translocation system > AAA-ATPase motor complex
